A KEGG organism pathway
Organism: Kitasatospora camelliae (Prokaryotes > Bacteria > Actinomycetota > Kitasatospora)
Projected from a reference pathway through KEGG orthologs, so not all of it need apply to this organism.
Only part of this genome's gene assignments is listed here.

## Reactions
* trans-Cinnamate => cis-3-(3-Carboxyethenyl)-3,5-cyclohexadiene-1,2-diol. trans-Cinnamate + Oxygen + NADH + H+ <=> cis-3-(3-Carboxyethenyl)-3,5-cyclohexadiene-1,2-diol + NAD+ (R06783, EC 1.14.12.19). Catalysed by 3-phenylpropionate/trans-cinnamate dioxygenase ferredoxin reductase component: ABWK59_26080.
* Phenylacetyl-CoA => 2-(1,2-Epoxy-1,2-dihydrophenyl)acetyl-CoA. Phenylacetyl-CoA + Oxygen + NADPH + H+ <=> 2-(1,2-Epoxy-1,2-dihydrophenyl)acetyl-CoA + H2O + NADP+ (R09838, EC 1.14.13.149). Catalysed by ring-1,2-phenylacetyl-CoA epoxidase subunit PaaA: paaA (ABWK59_26645); ring-1,2-phenylacetyl-CoA epoxidase subunit PaaB: paaB (ABWK59_26650); ring-1,2-phenylacetyl-CoA epoxidase subunit PaaC: paaC (ABWK59_26655); ring-1,2-phenylacetyl-CoA epoxidase subunit PaaD: paaD (ABWK59_26660); ring-1,2-phenylacetyl-CoA epoxidase subunit PaaE: paaE (ABWK59_26665).
* Phenylpropanoate => cis-3-(Carboxy-ethyl)-3,5-cyclo-hexadiene-1,2-diol. Phenylpropanoate + Oxygen + NADH + H+ <=> cis-3-(Carboxy-ethyl)-3,5-cyclo-hexadiene-1,2-diol + NAD+ (R06782, EC 1.14.12.19). Catalysed by 3-phenylpropionate/trans-cinnamate dioxygenase ferredoxin reductase component: ABWK59_26080.
* Phenylpyruvate <=> L-Phenylalanine. L-Phenylalanine + 2-Oxoglutarate <=> Phenylpyruvate + L-Glutamate (R00694, EC 2.6.1.1). Catalysed by aspartate aminotransferase: ABWK59_13850.
* L-Phenylalanine => 2-Phenylacetamide. L-Phenylalanine + Oxygen <=> 2-Phenylacetamide + CO2 (R00698, EC 1.11.1.21). Catalysed by catalase-peroxidase: katG (ABWK59_05925).
* L-Phenylalanine => Phenethylamine. L-Phenylalanine <=> Phenethylamine + CO2 (R00699, EC 4.1.1.28). Catalysed by aromatic-L-amino-acid/L-tryptophan decarboxylase: ABWK59_06545.

The pathway described above: Phenylalanine metabolism - Kitasatospora camelliae
KEGG pathway kcm00360
Class: Metabolism > Amino acid metabolism
